Glycerophospholipid metabolism in Limosilactobacillus secaliphilus

Class: Membrane lipid metabolism. Proteins placed by automatic annotation (unreviewed entries).

Member: glycerol-3-phosphate dehydrogenase [NAD(P)(+)] (EC 1.1.1.94); glycerol-3-phosphate dehydrogenase (NAD(+)) (EC 1.1.1.8). Genes: gpsA (IV45_GL001286, A0A0R2I2U7)
  sn-glycerol 3-phosphate + NAD(+) = dihydroxyacetone phosphate + NADH + H(+) [RHEA:11092]
  sn-glycerol 3-phosphate + NADP(+) = dihydroxyacetone phosphate + NADPH + H(+) [RHEA:11096]
